A KEGG organism pathway
Organism: Rubrobacter xylanophilus (Prokaryotes > Bacteria > Actinomycetota > Rubrobacter)
Projected from a reference pathway through KEGG orthologs, so not all of it need apply to this organism.

Genes
Rxyl_2329: D-alanine--D-alanine ligase [K01921; EC 6.3.2.4]
Rxyl_2952: D-alanine--D-alanine ligase [K01921; EC 6.3.2.4]
Rxyl_0804: alanine racemase [K01775; EC 5.1.1.1]
Rxyl_1497: UDP-N-acetylmuramoyl-tripeptide--D-alanyl-D-alanine ligase [K01929; EC 6.3.2.10]
Rxyl_1496: Phospho-N-acetylmuramoyl-pentapeptide-transferase [K01000; EC 2.7.8.13]
Rxyl_1493: UDP-N-acetylglucosamine--N-acetylmuramyl-(pentapeptide) pyrophosphoryl-undecaprenol N-acetylglucosamine transferase [K02563; EC 2.4.1.227]
Rxyl_2970: peptidase M15B and M15C, D,D-carboxypeptidase VanY/endolysins [K07260; EC 3.4.17.14]

This pathway is Vancomycin resistance - Rubrobacter xylanophilus.
KEGG pathway rxy01502
Class: Human Diseases > Drug resistance: antimicrobial
